# Benzoate degradation - Solibaculum mannosilyticum
KEGG pathway sman00362
Organism: Solibaculum mannosilyticum (Prokaryotes > Bacteria > Clostridia > Solibaculum)
Projected from a reference pathway through KEGG orthologs, so not all of it need apply to this organism.
Only part of this genome's gene assignments is listed here.
Class: Metabolism > Xenobiotics biodegradation and metabolism

## Reactions
- Glutaconyl-1-CoA => Crotonoyl-CoA. Glutaconyl-1-CoA <=> Crotonoyl-CoA + CO2 (R03028, EC 1.3.8.6, 7.2.4.5). Catalysed by carboxybiotin decarboxylase: C12CBH8_11620; glutaconyl-CoA/methylmalonyl-CoA decarboxylase subunit gamma: C12CBH8_07200; glutaconyl-CoA/methylmalonyl-CoA decarboxylase subunit delta: C12CBH8_11630.
